One subsystem of Path2Models BMID000000141615, a genome-scale metabolic model of Treponema paraluiscuniculi (strain Cuniculi A): 17 reactions and 8 genes.
The model assigns no subsystems; reactions are grouped by the KEGG pathway of their KEGG reaction, so a group may be only a fragment of its pathway. Arrows are two-way because the pipeline did not curate directions.

- H(+) + (6R)-5,10-methylenetetrahydrofolate + dUMP + NADPH <-> dTMP + NADP(+) + (6S)-5,6,7,8-tetrahydrofolate in the intracellular. 5,10-methylenetetrahydrofolate,NADPH:dUMP C-methyltransferase (EC 2.1.1.148), encoded by TPCCA_1007 or MetaCyc_GJC6_1032_MONOMER.
- (6R)-5,10-methylenetetrahydrofolate + dUMP <-> dTMP + dihydrofolate(2-) in the intracellular. 5,10-Methylenetetrahydrofolate:dUMP C-methyltransferase (EC 2.1.1.45), no gene assigned.
- H(+) + dihydrofolate(2-) + NADPH <-> NADP(+) + (6S)-5,6,7,8-tetrahydrofolate in the intracellular. 5,6,7,8-tetrahydrofolate:NADP+ oxidoreductase (EC 1.5.1.3), no gene assigned.
- (6R)-5,10-methylenetetrahydrofolate + NADP(+) <-> (6R)-5,10-methenyltetrahydrofolate + NADPH in the intracellular. 5,10-methylenetetrahydrofolate:NADP+ oxidoreductase (EC 1.5.1.5), encoded by TPCCA_0732 or MetaCyc_GJC6_755_MONOMER.
- H2O + (6R)-5,10-methenyltetrahydrofolate <-> H(+) + 10-formyltetrahydrofolate(2-) in the intracellular. 5,10-Methenyltetrahydrofolate 5-hydrolase (decyclizing) (EC 3.5.4.9, 6.3.4.3), encoded by TPCCA_0732 or MetaCyc_GJC6_755_MONOMER.
- (6S)-5,6,7,8-tetrahydrofolate + N-formylmethionyl-tRNA(fMet) <-> 10-formyltetrahydrofolate(2-) + Met-tRNA(Met) in the intracellular. 10-Formyltetrahydrofolate:L-methionyl-tRNA N-formyltransferase (EC 2.1.2.9), encoded by TPCCA_0756.
- ATP + formate + (6S)-5,6,7,8-tetrahydrofolate <-> 10-formyltetrahydrofolate(2-) + ADP + phosphate in the intracellular. Formate:tetrahydrofolate ligase (ADP-forming) (EC 3.5.4.9, 6.3.4.3), no gene assigned.
- H2O + 10-formyltetrahydrofolate(2-) <-> H(+) + formate + (6S)-5,6,7,8-tetrahydrofolate in the intracellular. 10-Formyltetrahydrofolate amidohydrolase (EC 3.5.1.10), no gene assigned.
- (6R)-5,10-methylenetetrahydrofolate + H2O + glycine <-> L-serine + (6S)-5,6,7,8-tetrahydrofolate in the intracellular. 5,10-Methylenetetrahydrofolate:glycine hydroxymethyltransferase (EC 2.1.2.1), encoded by TPCCA_0329 or MetaCyc_GJC6_340_MONOMER.
- D-alanine zwitterion + (6R)-5,10-methylenetetrahydrofolate + H2O <-> 2-methylserine zwitterion + (6S)-5,6,7,8-tetrahydrofolate in the intracellular. 5,10-Methylenetetrahydrofolate:D-alanine 2-hydroxymethyltransferase (EC 2.1.2.7), encoded by TPCCA_0329.
- NH4(+) + dihydrolipoylprotein + (6R)-5,10-methylenetetrahydrofolate <-> (6S)-5,6,7,8-tetrahydrofolate + S(8)-aminomethyldihydrolipoylprotein in the intracellular. S-aminomethyldihydrolipoylprotein:(6S)-tetrahydrofolate aminomethyltransferase (ammonia-forming) (EC 2.1.2.10), encoded by TPCCA_0329.
- H(+) + 5-methyltetrahydrofolate(2-) + dimethyl sulfide <-> trimethylsulfonium + (6S)-5,6,7,8-tetrahydrofolate in the intracellular. Trimethylsulfonium:tetrahydrofolate N-methyltransferase (EC 2.1.1.19), no gene assigned.
- L-methionine zwitterion + (6S)-5,6,7,8-tetrahydrofolate <-> homocysteine zwitterion + 5-methyltetrahydrofolate(2-) in the intracellular. 5-Methyltetrahydrofolate:L-homocysteine S-methyltransferase (EC 2.1.1.13, 2.1.1.14), no gene assigned.
- H(+) + NADH(2-) + (6R)-5,10-methylenetetrahydrofolate <-> 5-methyltetrahydrofolate(2-) + NAD(+) in the intracellular. 5-methyltetrahydrofolate:NAD+ oxidoreductase (EC 1.5.1.20), no gene assigned.
- 2 H(+) + 2 reduced ferredoxin + (6R)-5,10-methylenetetrahydrofolate <-> 2 oxidized ferredoxin + 5-methyltetrahydrofolate(2-) in the intracellular. 5-methyltetrahydrofolate:ferredoxin oxidoreductase (EC 1.5.7.1), no gene assigned.
- (6R)-5,10-methylenetetrahydrofolate + NAD(+) <-> NADH(2-) + (6R)-5,10-methenyltetrahydrofolate in the intracellular. 5,10-methylenetetrahydrofolate:NAD+ oxidoreductase (EC 1.5.1.15, 1.5.1.5), encoded by TPCCA_0732 or MetaCyc_GJC6_755_MONOMER.
- H(+) + ATP + 5-Formyltetrahydrofolate <-> H(+) + (6R)-5,10-methenyltetrahydrofolate + ADP + phosphate in the intracellular. 5-Formyltetrahydrofolate cyclo-ligase (ADP-forming) (EC 6.3.3.2), encoded by TPCCA_0694.

Subsystem: One carbon pool by folate